A KEGG organism pathway
Organism: Arabidopsis lyrata (lyrate rockcress) (Eukaryotes > Plants > Eudicots > Mustard family)
Genes are placed on KEGG's reference pathway by orthology. The organism may not use every step.

Reaction sequence 1:
1. Uracil <=> 5,6-Dihydrouracil. 5,6-Dihydrouracil + NADP+ <=> Uracil + NADPH + H+ (R00978, EC 1.3.1.2). Catalysed by dihydropyrimidine dehydrogenase (NADP+): 9321297.
2. 5,6-Dihydrouracil => 3-Ureidopropionate. 5,6-Dihydrouracil + H2O <=> 3-Ureidopropionate (R02269, EC 3.5.2.2). Catalysed by dihydropyrimidinase: 9307588.
3. 3-Ureidopropionate => beta-Alanine. 3-Ureidopropionate + H2O <=> beta-Alanine + CO2 + Ammonia (R00905, EC 3.5.1.6). Catalysed by beta-ureidopropionase: 9302685.
4. New starting compound: Thymine => (R)-5,6-Dihydrothymine. (R)-5,6-Dihydrothymine + NADP+ <=> Thymine + NADPH + H+ (R01415, EC 1.3.1.2). Catalysed by dihydropyrimidine dehydrogenase (NADP+): 9321297.
5. (R)-5,6-Dihydrothymine => (R)-3-Ureidoisobutyrate. (R)-5,6-Dihydrothymine + H2O <=> (R)-3-Ureidoisobutyrate (R03055, EC 3.5.2.2). Catalysed by dihydropyrimidinase: 9307588.
6. (R)-3-Ureidoisobutyrate => (R)-3-Amino-2-methylpropanoate. (R)-3-Ureidoisobutyrate + H2O <=> (R)-3-Amino-2-methylpropanoate + CO2 + Ammonia (R04666, EC 3.5.1.6). Catalysed by beta-ureidopropionase: 9302685.

Reaction sequence 2 (genes listed for only part of it):
1. Pantothenate => D-4'-Phosphopantothenate. ATP + Pantothenate <=> ADP + D-4'-Phosphopantothenate (R03018, EC 2.7.1.33). Catalysed by type II pantothenate kinase: 9322685.
2. D-4'-Phosphopantothenate => (R)-4'-Phosphopantothenoyl-L-cysteine. ATP + D-4'-Phosphopantothenate + L-Cysteine <=> AMP + Diphosphate + (R)-4'-Phosphopantothenoyl-L-cysteine (R04230, EC 6.3.2.51). Catalysed by phosphopantothenate---cysteine ligase (ATP): 9309105, 9325992.
3. (R)-4'-Phosphopantothenoyl-L-cysteine => Pantetheine 4'-phosphate. (R)-4'-Phosphopantothenoyl-L-cysteine <=> Pantetheine 4'-phosphate + CO2 (R03269, EC 4.1.1.36). Catalysed by phosphopantothenoylcysteine decarboxylase: 110224930, 9319168.
4. Pantetheine 4'-phosphate <=> Dephospho-CoA. Reaction R03035. No gene is listed for this step.
5. Dephospho-CoA => CoA. ATP + Dephospho-CoA <=> ADP + CoA (R00130, EC 2.7.1.24). Catalysed by dephospho-CoA kinase: 9315159.

Reaction sequence 3 (genes listed for only part of it):
1. 3-Methyl-2-oxobutanoic acid => 2-Dehydropantoate. 5,10-Methylenetetrahydrofolate + 3-Methyl-2-oxobutanoic acid + H2O <=> Tetrahydrofolate + 2-Dehydropantoate (R01226, EC 2.1.2.11). Catalysed by 3-methyl-2-oxobutanoate hydroxymethyltransferase: 9314456, 9316284.
2. 2-Dehydropantoate <=> (R)-Pantoate. Reaction R02472. No gene is listed for this step.
3. New starting compound: Spermine => 3-Aminopropanal. Spermine + Oxygen + H2O <=> Spermidine + 3-Aminopropanal + Hydrogen peroxide (R09076, EC 1.5.3.17). Catalysed by polyamine oxidase: 9314325, 9316084, 9323048.
4. 3-Aminopropanal => beta-Alanine. 3-Aminopropanal + NAD+ + H2O <=> beta-Alanine + NADH + H+ (R00904, EC 1.2.1.3). Catalysed by aldehyde dehydrogenase (NAD+): 9303098, 9305234, 9313658, 9323192, 9326659, 9327349.
5. (R)-Pantoate + beta-Alanine => Pantothenate. ATP + (R)-Pantoate + beta-Alanine <=> AMP + Diphosphate + Pantothenate (R02473, EC 6.3.2.1). Catalysed by pantoate--beta-alanine ligase: 9301757.

Further reactions:
- L-Valine <=> 3-Methyl-2-oxobutanoic acid. L-Valine + 2-Oxoglutarate <=> 3-Methyl-2-oxobutanoic acid + L-Glutamate (R01214, EC 2.6.1.42). Catalysed by branched-chain amino acid aminotransferase: 9301055, 9312058, 9325852, 9327617, 9328608, 9330294.
- Pantetheine 4'-phosphate <=> Dephospho-CoA. Dephospho-CoA + H2O <=> Pantetheine 4'-phosphate + AMP (R03036, EC 3.6.1.9). Catalysed by ectonucleotide pyrophosphatase/phosphodiesterase family member 1/3: 9303468.
- CoA + Apo-[acyl-carrier protein] => Acyl-carrier protein + Adenosine 3',5'-bisphosphate. CoA + Apo-[acyl-carrier protein] <=> Adenosine 3',5'-bisphosphate + Acyl-carrier protein (R01625, EC 2.7.8.-). Catalysed by 4'-phosphopantetheinyl transferase: 110228108, 9318800.
- Pyruvate => (S)-2-Acetolactate. (S)-2-Acetolactate + CO2 <=> 2 Pyruvate (R00226, EC 2.2.1.6). Catalysed by acetolactate synthase I/II/III large subunit: 9311981; acetolactate synthase I/III small subunit: 9309835, 9317264.
- (S)-2-Acetolactate => (R)-2,3-Dihydroxy-3-methylbutanoate. (R)-2,3-Dihydroxy-3-methylbutanoate + NADP+ <=> (S)-2-Acetolactate + NADPH + H+ (R04439, EC 1.1.1.86). Catalysed by ketol-acid reductoisomerase: 9314298.
- (R)-2,3-Dihydroxy-3-methylbutanoate => 3-Methyl-2-oxobutanoic acid. (R)-2,3-Dihydroxy-3-methylbutanoate <=> 3-Methyl-2-oxobutanoic acid + H2O (R04441, EC 4.2.1.9). Catalysed by dihydroxy-acid dehydratase: 9319583.
- Pantetheine => Pantetheine 4'-phosphate. ATP + Pantetheine <=> ADP + Pantetheine 4'-phosphate (R02971, EC 2.7.1.33). Catalysed by type II pantothenate kinase: 9322685.
- N-((R)-Pantothenoyl)-L-cysteine => (R)-4'-Phosphopantothenoyl-L-cysteine. ATP + N-((R)-Pantothenoyl)-L-cysteine <=> ADP + (R)-4'-Phosphopantothenoyl-L-cysteine (R04391, EC 2.7.1.33). Catalysed by type II pantothenate kinase: 9322685.

Compounds on the reference map, across all species:
CoA; Pyruvate; L-Aspartate; Adenosine 3',5'-bisphosphate; L-Cysteine; beta-Alanine; Uracil; 3-Methyl-2-oxobutanoic acid; L-Valine; Acyl-carrier protein; 5,6-Dihydrouracil; (R)-Pantoate; Spermine; Pantetheine; Pantothenate; Dephospho-CoA; 2-Dehydropantoate; (R)-4-Dehydropantoate; (R)-3,3-Dimethylmalate; Pantetheine 4'-phosphate; 3-Ureidopropionate; D-4'-Phosphopantothenate; Apo-[acyl-carrier protein]; N-((R)-Pantothenoyl)-L-cysteine; (R)-2,3-Dihydroxy-3-methylbutanoate; (R)-4'-Phosphopantothenoyl-L-cysteine; 3-Aminopropanal; Pantothenol; (S)-2-Acetolactate; (R)-4-Phosphopantoate

This pathway is Pantothenate and CoA biosynthesis - Arabidopsis lyrata (lyrate rockcress).
KEGG pathway aly00770
Class: Metabolism > Metabolism of cofactors and vitamins

Modules complete in this genome:
- Valine/isoleucine biosynthesis, pyruvate => valine / 2-oxobutanoate => isoleucine (M00019)
- Pyrimidine degradation, uracil => beta-alanine, thymine => 3-aminoisobutanoate (M00046)

Related pathways:
- Glycolysis / Gluconeogenesis; Pyrimidine metabolism; Alanine, aspartate and glutamate metabolism; Cysteine and methionine metabolism; Arginine and proline metabolism; beta-Alanine metabolism; Propanoate metabolism
